Alternate Carbon Metabolism in Crocinitomix catalasitica ATCC 23190
Subsystem of EMBL GEMs Crocinitomix catalasitica ATCC 23190, a genome-scale metabolic model of Crocinitomix catalasitica ATCC 23190. It holds 54 reactions and 39 genes.
The model file names no subsystems; reactions are grouped by the subsystem or pathway that their identifiers have in BiGG, VMH, KEGG or MetaCyc, so a group may be only a fragment of its pathway.

1. Arabinose-5-phosphate isomerase (A5PISO), EC 5.3.1.13
   D-Ribulose 5-phosphate <-> D-Arabinose 5-phosphate  (cytosol)

2. N-acetylmuramate 6-phosphate hydrolase (ACM6PH), EC 4.2.1.126
   N-acetylmuramate 6-phosphate + H2O -> N-Acetyl-D-glucosamine 6-phosphate + D-Lactate  (cytosol)
   Genes: WP_027420693.1

3. N-acetylglucosamine-6-phosphate deacetylase (AGDC), EC 3.5.1.25
   N-Acetyl-D-glucosamine 6-phosphate + H2O -> Acetate + D-Glucosamine 6-phosphate  (cytosol)
   Genes: WP_027419090.1

4. N-acetylmannosamine 6-phosphate epimerase (AMANAPEr), EC 5.1.3.9
   N-Acetyl-D-mannosamine 6-phosphate <-> N-Acetyl-D-glucosamine 6-phosphate  (cytosol)

5. N-Acetylneuraminate lyase (ACNML), EC 4.1.3.3
   N-Acetylneuraminate -> N-Acetyl-D-mannosamine + Pyruvate  (cytosol)

6. N-acetyl-D-mannosamine kinase (AMANK), EC 2.7.1.60
   N-Acetyl-D-mannosamine + ATP -> N-Acetyl-D-mannosamine 6-phosphate + ADP + H+  (cytosol)

7. Alcohol dehydrogenase (methanol) (ALCD1), EC 1.1.1.244
   Methanol + NAD+ <-> Formaldehyde + H+ + NADH  (cytosol)
   Genes: WP_027418306.1

8. Alcohol dehydrogenase (glycerol) (ALCD19), EC 1.1.1.72
   D-Glyceraldehyde + H+ + NADH <-> Glycerol + NAD+  (cytosol)

9. L-fucose isomerase (ARABDI), EC 5.3.1.3
   D Arabinose <-> D-Ribulose  (cytosol)
   Genes: WP_035842718.1

10. 3,5-cyclic-nucleotide phosphodiesterase (CDGUNPD)
   H2O + Cyclic diguanosine monophosphate -> H+ + 5-Phosphoguanylyl(3->5)guanosine  (cytosol)
   Genes: WP_027418388.1 or WP_027418647.1 or WP_027418868.1 or WP_027420190.1

11. 2-dehydro-3-deoxygluconokinase (DDGLK), EC 2.7.1.45
   2-Dehydro-3-deoxy-D-gluconate + ATP -> 2-Dehydro-3-deoxy-D-gluconate 6-phosphate + ADP + H+  (cytosol)
   Genes: WP_027419974.1

12. 2,4-dihydroxyhept-2-ene-1,7-dioic acid aldolase (DHEDAA), EC 4.1.2.52
   2,4-Dihydroxyhept-2-enedioate -> Pyruvate + Succinic semialdehyde  (cytosol)

13. Glycerol-3-phosphate dehydrogenase (NADP) (G3PD2), EC 1.1.1.94
   Glycerol 3-phosphate + NADP+ <-> Dihydroxyacetone phosphate + H+ + NADPH  (cytosol)
   Genes: WP_027420092.1

14. Tagatose-bisphosphate aldolase (TGBPA), EC 4.1.2.40
   D-Tagatose 1,6-biphosphate <-> Dihydroxyacetone phosphate + Glyceraldehyde 3-phosphate  (cytosol)

15. Galactokinase (GALKr), EC 2.7.1.6
   ATP + D-Galactose <-> ADP + Alpha-D-Galactose 1-phosphate + H+  (cytosol)

16. Galactitol-1-phosphate dehydrogenase (GLTPD), EC 1.1.1.251, 1.1.1.
   Galactitol 1-phosphate + NAD+ <-> H+ + NADH + D-Tagatose 6-phosphate  (cytosol)

17. Phosphofructokinase (PFK_2), EC 2.7.1.56
   ATP + D-Tagatose 6-phosphate -> ADP + H+ + D-Tagatose 1,6-biphosphate  (cytosol)
   Genes: WP_027421554.1

18. Hexokinase (D-mannose:ATP) (HEX4), EC 2.7.1.7
   ATP + D-Mannose -> ADP + H+ + D-Mannose 6-phosphate  (cytosol)

19. Mannose-6-phosphate isomerase (MAN6PI), EC 5.3.1.8
   D-Mannose 6-phosphate <-> D-Fructose 6-phosphate  (cytosol)
   Genes: WP_035842862.1

20. Phosphomannomutase (PMANM), EC 5.4.2.8
   D-Mannose 1-phosphate <-> D-Mannose 6-phosphate  (cytosol)
   Genes: WP_027418135.1 or WP_027420182.1

21. Hydroxypyruvate reductase (NADH) (HPYRRx), EC 1.1.1.81
   H+ + Hydroxypyruvate + NADH -> (R)-Glycerate + NAD+  (cytosol)
   Genes: WP_027419898.1

22. Ketoinositol reductase (INOSR)
   Myo-Inositol + NADP+ <-> H+ + NADPH + 2-Inosose  (cytosol)
   Genes: WP_027420373.1

23. Lactaldehyde dehydrogenase (LCADi), EC 1.2.1.22
   H2O + L-Lactaldehyde + NAD+ -> 2 H+ + L-Lactate + NADH  (cytosol)
   Genes: WP_027418116.1

24. Lacaldehyde reductase (S-propane-1,2-diol forming) (LCARS), EC 1.1.1.77
   H+ + L-Lactaldehyde + NADH <-> (S)-Propane-1,2-diol + NAD+  (cytosol)
   Genes: WP_027419634.1

25. Propanediol dehydratase (PPDD), EC 4.2.1.28
   (S)-Propane-1,2-diol -> H2O + Propanal  (cytosol)

26. Aldehyde dehydrogenase (propanal, NADP) (ALDD3y)
   H2O + NADP+ + Propanal -> 2 H+ + NADPH + Propionate (n-C3:0)  (cytosol)
   Genes: WP_027418116.1

27. Acetate-CoA ligase (ADP-forming) (ACCOAL), EC 6.2.1.13
   ATP + CoA + Propionate (n-C3:0) -> ADP + Phosphate + Propanoyl-CoA  (cytosol)
   Genes: WP_027418112.1

28. Pyruvate synthase (POR3b)
   2-Oxobutanoate + CoA + Ferredoxin (oxidized form 4:2) <-> CO2 + H+ + Propanoyl-CoA + Ferredoxin (reduced form 4:2)  (cytosol)

29. 4-methyl-2-oxopentaoate dehydrogenase (ferredoxin) (VOR1b)
   4-Methyl-2-oxopentanoate + CoA + Ferredoxin (oxidized form 4:2) <-> CO2 + H+ + Isovaleryl-CoA + Ferredoxin (reduced form 4:2)  (cytosol)

30. 3-methyl-2-oxopentanoate dehydrogenase (ferredoxin) (VOR3b)
   (S)-3-Methyl-2-oxopentanoate + CoA + Ferredoxin (oxidized form 4:2) <-> CO2 + H+ + 2-Methylbutanoyl-CoA + Ferredoxin (reduced form 4:2)  (cytosol)

31. 3-oxoacid CoA-transferase (Succinyl-CoA: 3-methylbutanoate) (OCOAT2r)
   Succinyl-CoA + 3-Methylbutanoic acid <-> Succinate + Isovaleryl-CoA  (cytosol)

32. Propanoyl-CoA: succinate CoA-transferase (PPCSCT), EC 2.8.3.1
   Propanoyl-CoA + Succinate -> Propionate (n-C3:0) + Succinyl-CoA  (cytosol)
   Genes: WP_035841991.1

33. Methylmalonyl-CoA mutase (MMM)
   Succinyl-CoA -> (S)-Methylmalonyl-CoA  (cytosol)
   Genes: WP_027421158.1

34. Methylmalonyl-CoA decarboxylase (MMCD), EC 4.1.1.9
   H+ + (S)-Methylmalonyl-CoA -> CO2 + Propanoyl-CoA  (cytosol)

35. Methylmalonyl-CoA epimerase (MME), EC 5.1.99.1
   (R)-Methylmalonyl-CoA <-> (S)-Methylmalonyl-CoA  (cytosol)
   Genes: WP_035846842.1

36. Methylmalonyl-CoA mutase (MMM2), EC 5.4.99.2
   Succinyl-CoA -> (R)-Methylmalonyl-CoA  (cytosol)
   Genes: WP_027421158.1

37. Phenylacetate-CoA ligase (PACCOAL), EC 6.2.1.30
   ATP + CoA + Phenylacetic acid -> AMP + Phenylacetyl-CoA + Diphosphate  (cytosol)
   Genes: WP_027418594.1

38. Ring 1,2-phenylacetyl-CoA epoxidase (NADPH) (PACCOAE)
   H+ + NADPH + O2 + Phenylacetyl-CoA -> H2O + NADP+ + Ring 1,2-epoxyphenylacetyl-CoA  (cytosol)

39. Ring 1,2-epoxyphenylacetyl-CoA isomerase (oxepin-CoA forming) (REPHACCOAI)
   Ring 1,2-epoxyphenylacetyl-CoA <-> 2-oxepin-2(3H)-ylideneacetyl-CoA  (cytosol)
   Genes: WP_035846328.1

40. Oxepin-CoA hydrolase/ 3-oxo-5,6-dehydrosuberyl-CoA semialdehyde dehydrogenase (NADP+) (OXCOAHDH)
   2-oxepin-2(3H)-ylideneacetyl-CoA + 2 H2O + NADP+ -> 3-oxo-5,6-dehydrosuberyl-CoA + 2 H+ + NADPH  (cytosol)
   Genes: WP_027418013.1

41. 3-oxo-5,6-dehydrosuberyl-CoA thiolase (OXDHCOAT), EC 2.3.1.223
   3-oxo-5,6-dehydrosuberyl-CoA + CoA -> 2,3-dehydroadipyl-CoA + Acetyl-CoA  (cytosol)
   Genes: WP_027418660.1 and WP_035846328.1

42. 2,3-dehydroadipyl-CoA hydratase (DHACOAH), EC 4.2.1.17
   2,3-dehydroadipyl-CoA + H2O <-> (3S)-3-Hydroxyadipyl-CoA  (cytosol)
   Genes: WP_027421394.1

43. 3-hydroxyadipyl-CoA dehydrogenase (NAD+) (HADPCOADH3), EC 1.1.1.35
   (3S)-3-Hydroxyadipyl-CoA + NAD+ <-> H+ + NADH + 3-Oxoadipyl-CoA  (cytosol)

44. Phosphoglycolate phosphatase (PGLYCP), EC 3.1.3.18
   2-Phosphoglycolate + H2O -> Glycolate + Phosphate  (cytosol)
   Genes: WP_027419076.1 or WP_027419867.1 or WP_084274330.1

45. Phosphoglucomutase (PGMT), EC 5.4.2.5
   D-Glucose 1-phosphate <-> D-Glucose 6-phosphate  (cytosol)
   Genes: WP_027420182.1 or WP_035841935.1

46. Phosphopentomutase (PPM), EC 5.4.2, 5.4.2.2, 5.4.2.7
   Alpha-D-Ribose 1-phosphate <-> Alpha-D-Ribose 5-phosphate  (cytosol)
   Genes: WP_027420182.1

47. Phosphopentomutase 2 (deoxyribose) (PPM2), EC 5.4.2.7
   2-Deoxy-D-ribose 1-phosphate <-> 2-Deoxy-D-ribose 5-phosphate  (cytosol)

48. Deoxyribose-phosphate aldolase (DRPA), EC 4.1.2.4
   2-Deoxy-D-ribose 5-phosphate -> Acetaldehyde + Glyceraldehyde 3-phosphate  (cytosol)
   Genes: WP_051568250.1

49. Aldehyde dehydrogenase (acetaldehyde, NAD) (ALDD2x), EC 1.2.1.5
   Acetaldehyde + H2O + NAD+ -> Acetate + 2 H+ + NADH  (cytosol)
   Genes: WP_027418116.1 or WP_027419634.1 or WP_027420246.1

50. Aldehyde dehydrogenase (acetaldehyde, NADP) (ALDD2y), EC 1.2.1.5
   Acetaldehyde + H2O + NADP+ -> Acetate + 2 H+ + NADPH  (cytosol)
   Genes: WP_027418116.1

51. Taurine dioxygenase (TAUDO), EC 1.14.11.17
   2-Oxoglutarate + O2 + Taurine -> Aminoacetaldehyde + CO2 + H+ + Sulfite + Succinate  (cytosol)

52. UDPglucose 4-epimerase (UDPG4E), EC 5.1.3.2
   UDPglucose <-> UDPgalactose  (cytosol)
   Genes: WP_027418281.1 or WP_027420020.1 or WP_027420388.1 or WP_027420597.1 or WP_027420776.1

53. Formyl-CoA Transferase (FORCT), EC 2.8.3.16
   Formyl-CoA + Oxalate <-> Formate + Oxalyl-CoA  (cytosol)
   Genes: WP_027418378.1

54. Oxalyl-CoA decarboxylase (OXCDC), EC 4.1.1.8
   H+ + Oxalyl-CoA -> CO2 + Formyl-CoA  (cytosol)

Genes: WP_027418112.1, WP_027420693.1, WP_027419090.1, WP_027418306.1, WP_027418116.1, WP_027419634.1, WP_027420246.1, WP_035842718.1, WP_027418388.1, WP_027418647.1, WP_027418868.1, WP_027420190.1, WP_027419974.1, WP_027421394.1, WP_051568250.1, WP_027418378.1, WP_027420092.1, WP_027419898.1, WP_027420373.1, WP_035842862.1, WP_035846842.1, WP_027421158.1, WP_027418013.1, WP_027418660.1, WP_035846328.1, WP_027418594.1, WP_027421554.1, WP_027419076.1, WP_027419867.1, WP_084274330.1, WP_027420182.1, WP_035841935.1, WP_027418135.1, WP_035841991.1, WP_027418281.1, WP_027420020.1, WP_027420388.1, WP_027420597.1, WP_027420776.1